# Pantothenate and CoA biosynthesis - Methanocaldococcus bathoardescens
KEGG pathway mjh00770
Organism: Methanocaldococcus bathoardescens (Prokaryotes > Archaea > Methanobacteriota > Methanocaldococcus)
Derived from the reference map by orthology, which does not show that the pathway is active here.
Class: Metabolism > Metabolism of cofactors and vitamins

[Coenzyme A biosynthesis, archaea, 2-oxoisovalerate => 4-phosphopantoate => CoA (module M00914, partly present)]
1. 3-Methyl-2-oxobutanoic acid => 2-Dehydropantoate. Reaction R01226. No gene is listed for this step.
2. 2-Dehydropantoate <=> (R)-Pantoate. Reaction R02472. No gene is listed for this step.
3. (R)-Pantoate => (R)-4-Phosphopantoate. ATP + (R)-Pantoate <=> ADP + (R)-4-Phosphopantoate (R09378, EC 2.7.1.169). Catalysed by pantoate kinase: JH146_1256.
4. (R)-4-Phosphopantoate => D-4'-Phosphopantothenate. ATP + (R)-4-Phosphopantoate + beta-Alanine <=> AMP + Diphosphate + D-4'-Phosphopantothenate (R09379, EC 6.3.2.36). Catalysed by 4-phosphopantoate---beta-alanine ligase: JH146_1594.
5. D-4'-Phosphopantothenate => (R)-4'-Phosphopantothenoyl-L-cysteine. CTP + D-4'-Phosphopantothenate + L-Cysteine <=> CMP + Diphosphate + (R)-4'-Phosphopantothenoyl-L-cysteine (R04231, EC 6.3.2.5). Catalysed by phosphopantothenoylcysteine decarboxylase / phosphopantothenate---cysteine ligase: JH146_0995.
6. (R)-4'-Phosphopantothenoyl-L-cysteine => Pantetheine 4'-phosphate. (R)-4'-Phosphopantothenoyl-L-cysteine <=> Pantetheine 4'-phosphate + CO2 (R03269, EC 4.1.1.36). Catalysed by phosphopantothenoylcysteine decarboxylase / phosphopantothenate---cysteine ligase: JH146_0995.
7. Pantetheine 4'-phosphate <=> Dephospho-CoA. ATP + Pantetheine 4'-phosphate <=> Diphosphate + Dephospho-CoA (R03035, EC 2.7.7.3). Catalysed by pantetheine-phosphate adenylyltransferase: JH146_0912.
8. Dephospho-CoA => CoA. GTP + Dephospho-CoA <=> GDP + CoA (R12608, EC 2.7.1.237). Catalysed by GTP-dependent dephospho-CoA kinase: JH146_1441.

[Further reactions]
  L-Valine <=> 3-Methyl-2-oxobutanoic acid. L-Valine + 2-Oxoglutarate <=> 3-Methyl-2-oxobutanoic acid + L-Glutamate (R01214, EC 2.6.1.42). Catalysed by branched-chain amino acid aminotransferase: JH146_0949.
  L-Aspartate => beta-Alanine. L-Aspartate <=> beta-Alanine + CO2 (R00489, EC 4.1.1.11). Catalysed by tyrosine decarboxylase / aspartate 1-decarboxylase: JH146_0437.
  Pyruvate => (S)-2-Acetolactate. (S)-2-Acetolactate + CO2 <=> 2 Pyruvate (R00226, EC 2.2.1.6). Catalysed by acetolactate synthase I/II/III large subunit: JH146_0233, JH146_1236; acetolactate synthase I/III small subunit: JH146_1640.
  (S)-2-Acetolactate => (R)-2,3-Dihydroxy-3-methylbutanoate. (R)-2,3-Dihydroxy-3-methylbutanoate + NADP+ <=> (S)-2-Acetolactate + NADPH + H+ (R04439, EC 1.1.1.86). Catalysed by ketol-acid reductoisomerase: JH146_0130.
  (R)-2,3-Dihydroxy-3-methylbutanoate => 3-Methyl-2-oxobutanoic acid. (R)-2,3-Dihydroxy-3-methylbutanoate <=> 3-Methyl-2-oxobutanoic acid + H2O (R04441, EC 4.2.1.9). Catalysed by dihydroxy-acid dehydratase: JH146_0449.

[Modules complete in this genome]
  Valine/isoleucine biosynthesis, pyruvate => valine / 2-oxobutanoate => isoleucine (M00019)
